EMBL GEMs Flavobacterium psychrophilum JIP02 86: Sterol Biosynthesis
Organism: Flavobacterium psychrophilum JIP02 86
3 reactions and 1 gene.
The model file names no subsystems; reactions are grouped by the subsystem or pathway that their identifiers have in BiGG, VMH, KEGG or MetaCyc, so a group may be only a fragment of its pathway.

reaction | equation | compartment | EC | gene rule | PMID
MEVK4: Mevalonate kinase  utp | UTP + R Mevalonate => H+ + UDP + R 5 Phosphomevalonate | cytosol | 2.7.1.36 | - | -
PMEVK: Phosphomevalonate kinase | ATP + R 5 Phosphomevalonate => ADP + R 5 Diphosphomevalonate | cytosol | 2.7.4.2 | - | -
DPMVD: Diphosphomevalonate decarboxylase | ATP + R 5 Diphosphomevalonate => ADP + CO2 + Isopentenyl diphosphate + Phosphate | cytosol | 4.1.1.33 | YP_001295241.1 | -